Exopolysaccharide biosynthesis - Haloferax gibbonsii
KEGG pathway hgi00543
Organism: Haloferax gibbonsii (Prokaryotes > Archaea > Methanobacteriota > Haloferax)
Projected from a reference pathway through KEGG orthologs, so not all of it need apply to this organism.
Only part of this genome's gene assignments is listed here.
Class: Metabolism > Glycan biosynthesis and metabolism

Genes
* ABY42_09795: serine acetyltransferase [K00640; EC 2.3.1.30]
